One subsystem of EMBL GEMs Roseospirillum parvum 930I, a genome-scale metabolic model of Roseospirillum parvum 930I: 6 reactions and 6 genes.
The model file names no subsystems; reactions are grouped by the subsystem or pathway that their identifiers have in BiGG, VMH, KEGG or MetaCyc, so a group may be only a fragment of its pathway.

reaction | equation | compartment | EC | gene rule | PMID
Quinon:iron(III) oxidoreductase | 2 Fe3+ [extracellular space] + Ubiquinol [cytosol] → 2 Fe2+ [extracellular space] + 2 H+ [extracellular space] + Ubiquinone [cytosol] | several | - | - | -
NADH dehydrogenase | 3 H+ [cytosol] + NADH [cytosol] + Ubiquinone [cytosol] → NAD+ [cytosol] + 2 H+ [extracellular space] + Ubiquinol [cytosol] | several | - | WP_092620629.1 | -
Cytochrome-c oxidase (2 protons translocated) periplasm | 4 H+ [cytosol] + 0.5 O2 [cytosol] + 2 Ferrocytochrome C [cytosol] → H2O [cytosol] + 2 H+ [periplasm] + 2 Ferricytochrome c [cytosol] | several | 1.9.3.1 | - | -
Cytochrome b Cytochrome c electron transfer | Ferrocytochrome c C42H53FeN8O6S2 + Ferricytochrome c ⇌ Ferricytochrome b + Ferrocytochrome C | cytosol | - | WP_092616313.1 | -
Cytochrome b Menaquinone oxidoreductase | Menaquinol 8 [cytosol] + 2 Ferricytochrome b [cytosol] → Menaquinone 8 [cytosol] + 2 H+ [periplasm] + 2 Ferrocytochrome c C42H53FeN8O6S2 [cytosol] | several | - | WP_092620436.1 | -
Hydrogenase (menaquinone8: 2 protons) | 2 H+ [cytosol] + H2 [cytosol] + Menaquinone 8 [cytosol] → Menaquinol 8 [cytosol] + 2 H+ [extracellular space] | several | - | WP_092618833.1 and WP_092618836.1 and WP_092618839.1 | -

Subsystem: Energy Metabolism